A KEGG organism pathway
Organism: Scyliorhinus torazame (cloudy catshark) (Eukaryotes > Animals > other Vertebrates > Cartilaginous fishes)
Genes are placed on KEGG's reference pathway by orthology. The organism may not use every step.
Only part of this genome's gene assignments is listed here.

[Interactions and regulation (reference wiring, genes placed by orthology)]
- sec13 binds sec23a/140423147 [SEC23] and sar1b/140403508 [SAR1].
- svip binds vcp/140403188 [VCP].
- svip inhibits nploc4.
- nploc4 binds vcp/140403188 [VCP] and ufd1l.
- map2k7 activates mapk8a/mapk10/140426960 [JNK].

[Genes]
- man1a2 (140427914): mannosyl-oligosaccharide alpha-1,2-mannosidase [K01230; EC 3.2.1.113]
- 140396523: translation initiation factor 2 subunit 1 [K03237]
- 140425033: cullin 1 [K03347]
- 140403836: E3 ubiquitin-protein ligase RBX1 [K03868; EC 2.3.2.32]
- map2k7 (140403368): mitogen-activated protein kinase kinase 7 [K04431; EC 2.7.12.2]
- mapk8a (140403620): mitogen-activated protein kinase 8/9/10 (c-Jun N-terminal kinase) [K04440; EC 2.7.11.24]
- mapk10 (140408702): mitogen-activated protein kinase 8/9/10 (c-Jun N-terminal kinase) [K04440; EC 2.7.11.24]
- 140426960: mitogen-activated protein kinase 8/9/10 (c-Jun N-terminal kinase) [K04440; EC 2.7.11.24]
- ubqln4 (140429538): ubiquilin [K04523]
- ube2j2 (140392699): ubiquitin-conjugating enzyme E2 J2 [K04554; EC 2.3.2.23]
- ube2g2 (140394907): ubiquitin-conjugating enzyme E2 G2 [K04555; EC 2.3.2.23]
- ube2d1b (140393008): ubiquitin-conjugating enzyme E2 D [K06689; EC 2.3.2.23]
- 140396796: ubiquitin-conjugating enzyme E2 D [K06689; EC 2.3.2.23]
- 140408250: ubiquitin-conjugating enzyme E2 D [K06689; EC 2.3.2.23]
- ube2d2 (140426932): ubiquitin-conjugating enzyme E2 D [K06689; EC 2.3.2.23]
- stt3a (140398281): dolichyl-diphosphooligosaccharide---protein glycosyltransferase [K07151; EC 2.4.99.18]
- stt3b (140425461): dolichyl-diphosphooligosaccharide---protein glycosyltransferase [K07151; EC 2.4.99.18]
- sec61g (140425026): protein transport protein SEC61 subunit gamma and related proteins [K07342]
- 140425028: protein transport protein SEC61 subunit gamma and related proteins [K07342]
- 140403508: GTP-binding protein SAR1 [K07953; EC 3.6.5.-]
- sar1b (140427016): GTP-binding protein SAR1 [K07953; EC 3.6.5.-]
- mbtps1 (140430771): membrane-bound transcription factor site-1 protease [K08653; EC 3.4.21.112]
- ern1 (140395688): serine/threonine-protein kinase/endoribonuclease IRE1 [K08852; EC 2.7.11.1, 3.1.26.-]
- sec61b (140425074): protein transport protein SEC61 subunit beta [K09481]
- hsp90b1 (140396391): heat shock protein 90kDa beta [K09487]
- hspa5 (140399171): endoplasmic reticulum chaperone BiP [K09490; EC 5.6.1.10]
- 140429862: DnaJ homolog subfamily A member 1 [K09502]
- dnaja2a (140430598): DnaJ homolog subfamily A member 2 [K09503]
- dnajb11 (140393247): DnaJ homolog subfamily B member 11 [K09517]
- dnajc3a (140391598): DnaJ homolog subfamily C member 3 [K09523]
- dnajc5b (140385473): DnaJ homolog subfamily C member 5 [K09525]
- 140428436: DnaJ homolog subfamily C member 5 [K09525]
- stub1 (140394461): STIP1 homology and U-box containing protein 1 [K09561; EC 2.3.2.27]
- edem1 (140388268): ER degradation enhancer, mannosidase alpha-like 1 [K10084]
- ube2g1a (140386650): ubiquitin-conjugating enzyme E2 G1 [K10575; EC 2.3.2.23]
- ube2g1b (140407860): ubiquitin-conjugating enzyme E2 G1 [K10575; EC 2.3.2.23]
- ube4b (140392561): ubiquitin conjugation factor E4 B [K10597; EC 2.3.2.27]
- rnf185 (140410992): E3 ubiquitin-protein ligase RNF5/185 [K10666; EC 2.3.2.27]
- 140403254: UV excision repair protein RAD23 [K10839]
- 140388614: protein transport protein SEC61 subunit alpha [K10956]
- rpn1 (140388619): dolichyl-diphosphooligosaccharide---protein glycosyltransferase subunit 1 (ribophorin I) [K12666]
- ddost (140392721): dolichyl-diphosphooligosaccharide---protein glycosyltransferase subunit DDOST/WBP1 [K12670]
- ssr2 (140402930): translocon-associated protein subunit beta [K13250]
- 140403188: transitional endoplasmic reticulum ATPase [K13525]
- vcp (140409058): transitional endoplasmic reticulum ATPase [K13525]
- 140420007: ribosome-binding protein 1 [K14000]
- sec13 (140388254): protein transport protein SEC13 [K14004]
- sec23a (140399261): protein transport protein SEC23 [K14006]
- 140423147: protein transport protein SEC23 [K14006]
- 140428542: translocating chain-associated membrane protein 1 [K14010]
- svip (140384717): small VCP/p97-interacting protein [K14014]
- nploc4 (140395551): nuclear protein localization protein 4 [K14015]
- ufd1l (140410213): ubiquitin fusion degradation protein 1 [K14016]
- tusc3 (140408933): dolichyl-diphosphooligosaccharide---protein glycosyltransferase subunit MAGT1/TUSC3 [K19478]
- 140421207: dolichyl-diphosphooligosaccharide---protein glycosyltransferase subunit MAGT1/TUSC3 [K19478]
- ostc (140408741): oligosaccharyltransferase complex subunit OSTC [K26501]
- tmem258 (140384398): transmembrane protein 258 [K26502]

The pathway described above: Protein processing in endoplasmic reticulum - Scyliorhinus torazame (cloudy catshark)
KEGG pathway stoz04141
Class: Genetic Information Processing > Folding, sorting and degradation
